Organism: Miscanthus sinensis
Source: MapMan bin assignment (PLAZA 5.0)

Genes assigned to this bin (6):
Misin05G197100, Misin07G352300, Misin12G068500, Misin08G152200, Misin06G182200, Misin11G070100

MapMan bin: Carbohydrate metabolism > starch metabolism > biosynthesis > starch branching enzyme
Identifier: 3.2.2.5
Parent bin: Carbohydrate metabolism > starch metabolism > biosynthesis
